# Nucleotide excision repair - Wallemia mellicola
KEGG pathway wse03420
Organism: Wallemia mellicola (Eukaryotes > Fungi > Basidiomycetes > Wallemiomycetes)
Projected from a reference pathway through KEGG orthologs, so not all of it need apply to this organism.
Only part of this genome's gene assignments is listed here.
Class: Genetic Information Processing > Replication and repair

Genes
HOR2 (WALSEDRAFT_60500): Pkinase-domain-containing protein [K02202; EC 2.7.11.22, 2.7.11.23]
WALSEDRAFT_40503: putative DNA polymerase epsilon catalytic subunit A [K02324; EC 2.7.7.7]
WALSEDRAFT_54005: hypothetical protein [K02325; EC 2.7.7.7]
WALSEDRAFT_60302: histone-fold-containing protein [K02326; EC 2.7.7.7]
WALSEDRAFT_40048: putative delta DNA polymerase [K02327; EC 2.7.7.7]
WALSEDRAFT_57598: hypothetical protein [K02328]
WALSEDRAFT_52154: beta and beta-prime subunits of DNA dependent RNA-polymerase [K03006; EC 2.7.7.6]
WALSEDRAFT_37960: hypothetical protein [K03007]
WALSEDRAFT_61140: RNA polymerase Rpb3/Rpb11 dimerization domain-containing protein [K03008]
WALSEDRAFT_32026: beta and beta-prime subunits of DNA dependent RNA-polymerase [K03010; EC 2.7.7.6]
WALSEDRAFT_60545: DNA-directed RNA polymerase II subunit RPB3 [K03011]
WALSEDRAFT_59044: hypothetical protein [K03012]
WALSEDRAFT_59145: RPB5 subunit of DNA-directed RNA polymerase [K03013]
WALSEDRAFT_39429: RNA polymerase Rpb6 [K03014]
WALSEDRAFT_60067: hypothetical protein [K03015]
WALSEDRAFT_48234: RNA polymerase [K03016]
WALSEDRAFT_15227: DNA-directed RNA polymerase II complex subunit Rpb9 [K03017]
WALSEDRAFT_70688: hypothetical protein [K03141]
WALSEDRAFT_54919: TFIIH basal transcription factor complex, subunit SSL1 [K03142]
WALSEDRAFT_68167: transcription factor Tfb4 [K03143]
WALSEDRAFT_18669: transcription factor Tfb2 [K03144]
WALSEDRAFT_56082: histone-fold-containing protein [K03506; EC 2.7.7.7]
WALSEDRAFT_27573: RING-box protein 1 [K03868; EC 2.3.2.32]
WALSEDRAFT_61641: proliferating cell nuclear antigen [K04802]
WALSEDRAFT_60218: cyclin-like protein [K06634]
WALSEDRAFT_60479: replication factor-a protein [K07466]
WALSEDRAFT_70412: hypothetical protein [K10609]
WALSEDRAFT_33953: hypothetical protein [K10610]
WALSEDRAFT_60032: replication protein A, subunit RPA32 [K10739]
WALSEDRAFT_68087: replication factor A protein 3 [K10740]
WALSEDRAFT_22184: ATP-dependent DNA ligase [K10747; EC 6.5.1.1, 6.5.1.6, 6.5.1.7]
WALSEDRAFT_17366: DNA replication factor C, large subunit [K10754]
WALSEDRAFT_59583: P-loop containing nucleoside triphosphate hydrolase protein [K10755]
WALSEDRAFT_67493: P-loop containing nucleoside triphosphate hydrolase protein [K10755]
WALSEDRAFT_27657: DNA clamp loader [K10756]
WALSEDRAFT_34503: P-loop containing nucleoside triphosphate hydrolase protein [K10756]
WALSEDRAFT_57216: Rad4-domain-containing protein [K10838]
WALSEDRAFT_61023: UV excision repair protein Rad23 [K10839]
WALSEDRAFT_59488: CDK-activating kinase assembly factor [K10842]
WALSEDRAFT_67911: DNA repair helicase rad25 [K10843; EC 5.6.2.4]
WALSEDRAFT_60641: DNA repair helicase [K10844; EC 5.6.2.3]
WALSEDRAFT_17645: hypothetical protein [K10845]
WALSEDRAFT_66795: PIN domain-like protein [K10846]
WALSEDRAFT_70387: DNA repair protein [K10847]
WALSEDRAFT_51071: hypothetical protein [K10848; EC 3.1.-.-]
WALSEDRAFT_70857: DNA repair protein rad10 [K10849]
